# Cell cycle organisation > DNA replication > elongation > DNA-tracking platform > PCNA sliding clamp loader complex > component RFC2

Organism: Oryza sativa ssp. japonica
Source: MapMan bin assignment (PLAZA 5.0)

Genes assigned to this bin (1):
- LOC4336704 (replication factor C subunit 4-like)

Identifier: 13.2.3.4.2.2
Parent bin: Cell cycle organisation > DNA replication > elongation > DNA-tracking platform > PCNA sliding clamp loader complex
